Organism: Theobroma cacao

Inferred computationally, by protein orthology, from the curated rice pathway; names of forms and residue numbers follow that pathway's proteins.

Steps:

Step 1. pyruvate + CoA-SH + NAD+ => acetyl-CoA + CO2 + NADH + H+
Equation: PYR + CoA-SH + NAD+ => Ac-CoA + CO2 + NADH + H+
Compartment: mitochondrial matrix
Catalyst: PDH complex, obsolete pyruvate dehydrogenase activity
Where:
  PYR = pyruvate
  CoA-SH = coenzyme A(4-)
  Ac-CoA = acetyl-CoA(4-)
  PDH complex = complex of 12 LPD E3:FAD complex, 20 PDH E1 heterotetramer, 20 PDH E2 trimer
  LPD E3:FAD complex = complex of FAD, LPDE3-1 (LOC_OS01G22520.1) (TCM_021441)
  PDH E1 heterotetramer = complex of 2 Ghost homologue of PDHE1A, 2 Ghost homologue of PDHE1B, 2 FAD
  PDH E2 trimer = complex of 3 Ghost homologue of PDHE2
Leads on, in another pathway, to: oxaloacetate + acetyl-CoA + H2O => citrate + CoA-SH

Members (1): TCM_021441

Name of the pathway: Mitochondrial pyruvate metabolism
Plant Reactome R-TCA-1119351; GO: pyruvate catabolic process (GO:0042867)

Parent pathway: Generation of precursor metabolites and energy